L-valine biosynthesis in Glaciimonas soli

Class: Amino-acid biosynthesis. Proteins placed by automatic annotation (unreviewed entries).

Sub-pathway: L-valine from pyruvate
Step 1 of 4: acetolactate synthase (EC 2.2.1.6). Genes: GEV47_15055 (A0A843YR28), ilvB (GEV47_09165, A0A843YUC7), ilvN (GEV47_15050, A0A843YWE6)
  2 pyruvate + H(+) = (2S)-2-acetolactate + CO2 [RHEA:25249]
Step 2 of 4: ketol-acid reductoisomerase (NADP(+)) (EC 1.1.1.86); ketol-acid reductoisomerase [NAD(P)(+)] (EC 1.1.1.383). Genes: ilvC (GEV47_15045, A0A843YWC6)
  (2R)-2,3-dihydroxy-3-methylbutanoate + NADP(+) = (2S)-2-acetolactate + NADPH + H(+) [RHEA:22068]
  (2R,3R)-2,3-dihydroxy-3-methylpentanoate + NADP(+) = (S)-2-ethyl-2-hydroxy-3-oxobutanoate + NADPH + H(+) [RHEA:13493]
Step 3 of 4: dihydroxy-acid dehydratase (EC 4.2.1.9). Genes: ilvD (GEV47_12365, A0A843YVE9)
  (2R)-2,3-dihydroxy-3-methylbutanoate = 3-methyl-2-oxobutanoate + H2O [RHEA:24809]
  (2R,3R)-2,3-dihydroxy-3-methylpentanoate = (S)-3-methyl-2-oxopentanoate + H2O [RHEA:27694]
Step 4 of 4: branched-chain-amino-acid transaminase (EC 2.6.1.42). Genes: ilvE (GEV47_14565, A0A843YQ36)
  L-leucine + 2-oxoglutarate = 4-methyl-2-oxopentanoate + L-glutamate [RHEA:18321]
  L-isoleucine + 2-oxoglutarate = (S)-3-methyl-2-oxopentanoate + L-glutamate [RHEA:24801]
  L-valine + 2-oxoglutarate = 3-methyl-2-oxobutanoate + L-glutamate [RHEA:24813]
